Organism: Acinetobacter stercoris. Proteins placed by automatic annotation (unreviewed entries).

Sub-pathway: xanthine from guanine
Step 1 of 1: guanine deaminase (EC 3.5.4.3). Genes: guaD (KPC_1908, A0A2U3MZ73)
  guanine + H2O + H(+) = xanthine + NH4(+) [RHEA:14665]

Pathway: guanine degradation (purine metabolism) in Acinetobacter stercoris.
